Organism: Nocardioides ginsengisegetis. Proteins placed by automatic annotation (unreviewed entries).

Sub-pathway: UMP from uracil
Step 1 of 1: uracil phosphoribosyltransferase (EC 2.4.2.9). Genes: upp (FB382_003674, A0A7W3J313)
  UMP + diphosphate = 5-phospho-alpha-D-ribose 1-diphosphate + uracil [RHEA:13017]

Pathway: UMP biosynthesis via salvage pathway (pyrimidine metabolism) in Nocardioides ginsengisegetis.
